A KEGG organism pathway
Organism: Colwellia sp. PAMC 21821 (Prokaryotes > Bacteria > other Gammaproteobacteria > Colwellia)
Projected from a reference pathway through KEGG orthologs, so not all of it need apply to this organism.

## Reactions
  epsilon-Caprolactone => 6-Hydroxyhexanoic acid. epsilon-Caprolactone + H2O <=> 6-Hydroxyhexanoic acid (R03751, EC 3.1.1.17). Catalysed by gluconolactonase: A3Q33_18080, A3Q33_17425.
  Adipyl-CoA => 5-Carboxy-2-pentenoyl-CoA. Adipyl-CoA + FAD <=> 5-Carboxy-2-pentenoyl-CoA + FADH2 (R06943, EC 1.3.99.-). Catalysed by acyl-CoA dehydrogenase: A3Q33_00975.
  5-Carboxy-2-pentenoyl-CoA => (3S)-3-Hydroxyadipyl-CoA. 5-Carboxy-2-pentenoyl-CoA + H2O <=> (3S)-3-Hydroxyadipyl-CoA (R06942, EC 4.2.1.17). Catalysed by enoyl-CoA hydratase: A3Q33_04025, A3Q33_18785; 3-hydroxyacyl-CoA dehydrogenase / enoyl-CoA hydratase / 3-hydroxybutyryl-CoA epimerase: fadJ (A3Q33_04095); 3-hydroxyacyl-CoA dehydrogenase / enoyl-CoA hydratase / 3-hydroxybutyryl-CoA epimerase / enoyl-CoA isomerase: fadB (A3Q33_11005).
  (3S)-3-Hydroxyadipyl-CoA => 3-Oxoadipyl-CoA. (3S)-3-Hydroxyadipyl-CoA + NAD+ <=> 3-Oxoadipyl-CoA + NADH + H+ (R06941, EC 1.1.1.35). Catalysed by 3-hydroxyacyl-CoA dehydrogenase / enoyl-CoA hydratase / 3-hydroxybutyryl-CoA epimerase: fadJ; 3-hydroxyacyl-CoA dehydrogenase / enoyl-CoA hydratase / 3-hydroxybutyryl-CoA epimerase / enoyl-CoA isomerase: fadB.

This pathway is Caprolactam degradation - Colwellia sp. PAMC 21821.
KEGG pathway colw00930
Class: Metabolism > Xenobiotics biodegradation and metabolism
